Organism: Lentilactobacillus buchneri ATCC 4005, genome GCF_018314255.1 (Bacilli); 8 of 12 orthologous groups of one pathway present.

- AtpA, FoF1-type ATP synthase, alpha subunit (COG0056; EC 7.1.2.2): KE627_RS10405 (WP_013727680.1, 518 aa)
- AtpD, FoF1-type ATP synthase, beta subunit (COG0055; EC 7.1.2.2): KE627_RS10415 (WP_013727682.1, 478 aa)
- AtpG, FoF1-type ATP synthase, gamma subunit (COG0224; EC 7.1.2.2): KE627_RS10410 (WP_013727681.1, 303 aa)
- AtpH, FoF1-type ATP synthase, delta subunit (COG0712; EC 7.1.2.2): KE627_RS10400 (WP_013727679.1, 180 aa)
- AtpC, FoF1-type ATP synthase, epsilon subunit (COG0355; EC 7.1.2.2): KE627_RS10420 (WP_013727683.1, 138 aa)
- AtpB, FoF1-type ATP synthase, membrane subunit a (COG0356; EC 7.1.2.2): KE627_RS10385 (WP_013727676.1, 236 aa)
- AtpF, FoF1-type ATP synthase, membrane subunit b or b' (COG0711; EC 7.1.2.2): KE627_RS10395 (WP_013727678.1, 169 aa)
- AtpE, FoF1-type ATP synthase, membrane subunit c/Archaeal/vacuolar-type H+-ATPase, subunit K (COG0636; EC 7.1.2.2): KE627_RS10390 (WP_013727677.1, 70 aa)
Not found in this genome: AtpI (COG3312), AtpZ (COG5336), Atp1 (COG5756), AtpR (COG5757)

Pathway or system: FoF1-type ATP synthase.
